AMP biosynthesis via salvage pathway in Amazona guildingii

Class: Purine metabolism. Proteins placed by automatic annotation (unreviewed entries).

Sub-pathway: AMP from adenine
Step 1 of 1: adenine phosphoribosyltransferase (EC 2.4.2.7). Genes: Aprt (AMAGUI_R13783, A0A7L0LXI4)
  AMP + diphosphate = 5-phospho-alpha-D-ribose 1-diphosphate + adenine [RHEA:16609]

Sub-pathway: AMP from adenosine
Step 1 of 1: adenosine kinase (EC 2.7.1.20). Genes: Adk (AMAGUI_R06997, A0A7L0M9S0)
  adenosine + ATP = AMP + ADP + H(+) [RHEA:20824]
